# Arginine biosynthesis - Adlercreutzia hattorii
KEGG pathway ahat00220
Organism: Adlercreutzia hattorii (Prokaryotes > Bacteria > Actinomycetota > Adlercreutzia)
Genes are placed on KEGG's reference pathway by orthology. The organism may not use every step.
Class: Metabolism > Amino acid metabolism

## Ornithine biosynthesis, glutamate => ornithine (module M00028, complete in this genome)
1) L-Glutamate => N-Acetyl-L-glutamate. Acetyl-CoA + L-Glutamate <=> CoA + N-Acetyl-L-glutamate (R00259, EC 2.3.1.1). Catalysed by glutamate N-acetyltransferase / amino-acid N-acetyltransferase: argJ (ADCFC_04620).
2) N-Acetyl-L-glutamate => N-Acetyl-L-glutamate 5-phosphate. ATP + N-Acetyl-L-glutamate <=> ADP + N-Acetyl-L-glutamate 5-phosphate (R02649, EC 2.7.2.8). Catalysed by acetylglutamate kinase: ADCFC_04630.
3) N-Acetyl-L-glutamate 5-phosphate => N-Acetyl-L-glutamate 5-semialdehyde. N-Acetyl-L-glutamate 5-semialdehyde + Orthophosphate + NADP+ <=> N-Acetyl-L-glutamate 5-phosphate + NADPH + H+ (R03443, EC 1.2.1.38). Catalysed by N-acetyl-gamma-glutamyl-phosphate reductase: ADCFC_04610.
4) N-Acetyl-L-glutamate 5-semialdehyde => N-Acetylornithine. N-Acetylornithine + 2-Oxoglutarate <=> N-Acetyl-L-glutamate 5-semialdehyde + L-Glutamate (R02283, EC 2.6.1.11). Catalysed by acetylornithine/N-succinyldiaminopimelate aminotransferase: ADCFC_04640.
5) N-Acetylornithine <=> L-Ornithine. N-Acetylornithine + L-Glutamate <=> L-Ornithine + N-Acetyl-L-glutamate (R02282, EC 2.3.1.35). Catalysed by glutamate N-acetyltransferase / amino-acid N-acetyltransferase: argJ.

## Arginine biosynthesis, ornithine => arginine (module M00844, complete in this genome)
1) Carbamoyl phosphate + L-Ornithine => L-Citrulline. Carbamoyl phosphate + L-Ornithine <=> Orthophosphate + L-Citrulline (R01398, EC 2.1.3.3). Catalysed by ornithine carbamoyltransferase: ADCFC_07770, ADCFC_15570, ADCFC_18920, ADCFC_20210.
2) L-Citrulline + L-Aspartate => N-(L-Arginino)succinate. ATP + L-Citrulline + L-Aspartate <=> AMP + Diphosphate + N-(L-Arginino)succinate (R01954, EC 6.3.4.5). Catalysed by argininosuccinate synthase: argG (ADCFC_04650).
3) N-(L-Arginino)succinate => L-Arginine + Fumarate. N-(L-Arginino)succinate <=> Fumarate + L-Arginine (R01086, EC 4.3.2.1). Catalysed by argininosuccinate lyase: ADCFC_04660.

## Ornithine-ammonia cycle (module M00978, partly present)
1) Ammonia => L-Glutamine. ATP + L-Glutamate + Ammonia <=> ADP + Orthophosphate + L-Glutamine (R00253, EC 6.3.1.2). Catalysed by glutamine synthetase: glnA (ADCFC_10660), ADCFC_22110.
2) L-Glutamine => Carbamoyl phosphate. 2 ATP + L-Glutamine + HCO3- + H2O <=> 2 ADP + Orthophosphate + L-Glutamate + Carbamoyl phosphate (R00575, EC 6.3.5.5). Catalysed by carbamoyl-phosphate synthase large subunit: carB (ADCFC_12400); carbamoyl-phosphate synthase small subunit: carA (ADCFC_12390).
3) Carbamoyl phosphate => L-Citrulline. Reaction R01398 (ADCFC_07770, ADCFC_15570, ADCFC_18920, ADCFC_20210), as in step 1 of module M00844.
4) L-Citrulline => N-(L-Arginino)succinate. Reaction R01954 (argG), as in step 2 of module M00844.
5) N-(L-Arginino)succinate => L-Arginine. Reaction R01086 (ADCFC_04660), as in step 3 of module M00844.
6) L-Arginine => CO2 + Ammonia. Reaction R13308. No gene is listed for this step.

## Further reactions
* Ammonia <=> Carbamoyl phosphate. ATP + Ammonia + HCO3- <=> ADP + Carbamoyl phosphate + H2O (R00150, EC 2.7.2.2). Catalysed by carbamate kinase: arcC (ADCFC_15770), arcC-4_2 (ADCFC_20200), arcC-1 (ADCFC_21410).
* L-Glutamate <=> Ammonia. L-Glutamate + NADP+ + H2O <=> 2-Oxoglutarate + Ammonia + NADPH + H+ (R00248, EC 1.4.1.4). Catalysed by glutamate dehydrogenase (NADP+): gdhA (ADCFC_13010), gdhA (ADCFC_14220).
* L-Arginine <=> L-Citrulline. L-Arginine + H2O <=> L-Citrulline + Ammonia (R00552, EC 3.5.3.6). Catalysed by arginine deiminase: panF (ADCFC_10700), ADCFC_15580, ADCFC_18930, ADCFC_18950, ADCFC_20220.
* L-Glutamine => Ammonia. L-Glutamine + H2O <=> L-Glutamate + Ammonia (R00256, EC 3.5.1.2, 6.3.5.5). Catalysed by glutaminase: glnQ_2 (ADCFC_23620); carbamoyl-phosphate synthase large subunit: carB; carbamoyl-phosphate synthase small subunit: carA; phosphoribosylformylglycinamidine synthase subunit PurQ / glutaminase: thiC (ADCFC_08420).
* 2-Oxoglutarate => L-Glutamate. L-Aspartate + 2-Oxoglutarate <=> Oxaloacetate + L-Glutamate (R00355, EC 2.6.1.1). Catalysed by aspartate aminotransferase: engB (ADCFC_20110).

## Modules complete in this genome
* Ornithine biosynthesis, glutamate => ornithine (M00028)
* Arginine biosynthesis, ornithine => arginine (M00844)
